# Polyamine metabolism

Organism: Helianthus annuus
Source: MapMan bin assignment (PLAZA 5.0)

Polyamine metabolism > putrescine biosynthesis (6):
- HanXRQChr01g0024511
- HanXRQChr15g0478321
- HanXRQChr15g0491131
- HanXRQChr16g0501981
- HanXRQChr16g0501991
- HanXRQChr17g0543721

Polyamine metabolism > spermidine biosynthesis (14):
HanXRQChr02g0044301, HanXRQChr07g0192661, HanXRQChr08g0214651, HanXRQChr08g0226471, HanXRQChr09g0252991, HanXRQChr10g0296421, HanXRQChr10g0296441, HanXRQChr12g0365201, HanXRQChr12g0371451, HanXRQChr12g0383441, HanXRQChr13g0393111, HanXRQChr14g0448031, HanXRQChr15g0472831, HanXRQChr17g0570251

Polyamine metabolism > cadaverine biosynthesis (3):
- HanXRQChr03g0067221
- HanXRQChr03g0067331
- HanXRQChr03g0067391

Polyamine metabolism > polyamine conjugation (3):
HanXRQChr05g0136361 HanXRQChr12g0368721 HanXRQChr12g0359251

Polyamine metabolism > polyamine degradation (11):
HanXRQChr11g0336581 HanXRQChr09g0238121 HanXRQChr11g0336571 HanXRQChr13g0417311 HanXRQChr01g0028681 HanXRQChr15g0490271 HanXRQChr14g0447881 HanXRQChr17g0540941 HanXRQChr10g0319311 HanXRQChr13g0417281 HanXRQChr13g0417301

Identifier: 8
Child terms with annotated genes: Polyamine metabolism > putrescine biosynthesis (6); Polyamine metabolism > spermidine biosynthesis (14); Polyamine metabolism > cadaverine biosynthesis (3); Polyamine metabolism > polyamine conjugation (3); Polyamine metabolism > polyamine degradation (11)
